Fatty Acid Degradation in Deinococcus peraridilitoris DSM 19664
Subsystem of EMBL GEMs Deinococcus peraridilitoris DSM 19664, a genome-scale metabolic model of Deinococcus peraridilitoris DSM 19664. It holds 3 reactions and 5 genes.
The model file names no subsystems; reactions are grouped by the subsystem or pathway that their identifiers have in BiGG, VMH, KEGG or MetaCyc, so a group may be only a fragment of its pathway.

1. Acyl-CoA dehydrogenase (butanoyl-CoA) (ACOAD1), EC 1.3.99.2
   Crotonoyl-CoA + H+ + NADH → Butanoyl-CoA + NAD+  (cytosol)
   Genes: WP_015234838.1 or WP_015236938.1 or WP_015237107.1 or WP_015237513.1

2. Acyl-CoA dehydrogenase (hexanoyl-CoA) (ACOAD2), EC 1.3.1.44
   H+ + Trans-Hex-2-enoyl-CoA + NADH → Hexanoyl-CoA (n-C6:0CoA) + NAD+  (cytosol)
   Genes: WP_015236938.1

3. Fatty acid  CoA ligase  tetradecanoate (FACOAL140)
   ATP + CoA + Tetradecanoate (n-C14:0) → AMP + Diphosphate + Tetradecanoyl-CoA (n-C14:0CoA)  (cytosol)
   Genes: WP_015234675.1